Organism: Leptothermofonsia sichuanensis E412, genome GCF_019891175.1 (Cyanobacteriota); 3 of 5 orthologous groups of one pathway present.

- XapA, Purine nucleoside phosphorylase (COG0005; EC 2.4.2.1): J5X98_RS08625 (WP_223049634.1, 290 aa)
- Apt, Adenine/guanine phosphoribosyltransferases (COG0503; EC 2.4.2.7): J5X98_RS22360 (WP_223047275.1, 171 aa)
- Hpt1, Hypoxanthine phosphoribosyltransferase (COG2236; EC  2.4.2.8;EC 2.4.2.22): J5X98_RS26255 (WP_223047938.1, 174 aa)
Not found in this genome: DeoD (COG0813), HptA (COG0634)

Pathway or system: Purine salvage.
